NAD(+) biosynthesis in Pseudocercospora fijiensis CIRAD86

Class: Cofactor biosynthesis. Proteins placed by automatic annotation (unreviewed entries).

Sub-pathway: NAD(+) from nicotinamide D-ribonucleotide
Step 1 of 1: nicotinamide-nucleotide adenylyltransferase (EC 2.7.7.1). Genes: MYCFIDRAFT_187564 (M3AJ59)
  beta-nicotinamide D-ribonucleotide + ATP + H(+) = diphosphate + NAD(+) [RHEA:21360]

Sub-pathway: nicotinate D-ribonucleotide from nicotinate
Step 1 of 1: nicotinate phosphoribosyltransferase (EC 6.3.4.21). Genes: MYCFIDRAFT_44487 (N1Q6Y6)
  5-phospho-alpha-D-ribose 1-diphosphate + nicotinate + ATP + H2O = nicotinate beta-D-ribonucleotide + ADP + phosphate + diphosphate [RHEA:36163]

Sub-pathway: quinolinate from L-kynurenine
Step 1 of 3: kynurenine 3-monooxygenase (EC 1.14.13.9). Genes: BNA4 (MYCFIDRAFT_55596, N1QCC2)
  L-kynurenine + NADPH + O2 + H(+) = 3-hydroxy-L-kynurenine + NADP(+) + H2O [RHEA:20545]
Step 2 of 3: kynureninase (EC 3.7.1.3). Genes: BNA5 (MYCFIDRAFT_78792, M2ZRW2)
  3-hydroxy-L-kynurenine + H2O = 3-hydroxyanthranilate + L-alanine + H(+) [RHEA:25143]
  L-kynurenine + H2O = anthranilate + L-alanine + H(+) [RHEA:16813]
Step 3 of 3: 3-hydroxyanthranilate 3,4-dioxygenase (EC 1.13.11.6). Genes: BNA1 (MYCFIDRAFT_143139, M3A3R2)
  3-hydroxyanthranilate + O2 = (2Z,4Z)-2-amino-3-carboxymuconate 6-semialdehyde [RHEA:17953]

Sub-pathway: nicotinate D-ribonucleotide from quinolinate
Step 1 of 1: nicotinate-nucleotide diphosphorylase (carboxylating) (EC 2.4.2.19). Genes: MYCFIDRAFT_212546 (M3AJZ0)
  nicotinate beta-D-ribonucleotide + CO2 + diphosphate = quinolinate + 5-phospho-alpha-D-ribose 1-diphosphate + 2 H(+) [RHEA:12733]

Sub-pathway: deamido-NAD(+) from nicotinate D-ribonucleotide
Step 1 of 1: nicotinate-nucleotide adenylyltransferase (EC 2.7.7.18); nicotinamide-nucleotide adenylyltransferase (EC 2.7.7.1). Genes: MYCFIDRAFT_55067 (N1Q8B3)
  nicotinate beta-D-ribonucleotide + ATP + H(+) = deamido-NAD(+) + diphosphate [RHEA:22860]
  beta-nicotinamide D-ribonucleotide + ATP + H(+) = diphosphate + NAD(+) [RHEA:21360]

Sub-pathway: NAD(+) from deamido-NAD(+) (L-Gln route)
Step 1 of 1: NAD(+) synthase (glutamine-hydrolyzing) (EC 6.3.5.1). Genes: MYCFIDRAFT_56644 (M3A6D5)
  deamido-NAD(+) + L-glutamine + ATP + H2O = L-glutamate + AMP + diphosphate + NAD(+) + H(+) [RHEA:24384]
